EMBL GEMs Gordonia hydrophobica NBRC 16057: Oxidative Phosphorylation
Organism: Gordonia hydrophobica NBRC 16057
19 reactions and 33 genes.
The model file names no subsystems; reactions are grouped by the subsystem or pathway that their identifiers have in BiGG, VMH, KEGG or MetaCyc, so a group may be only a fragment of its pathway.

- 2 H+ [cytosol] + 0.5 O2 [cytosol] + Ubiquinol-8 [cytosol] => H2O [cytosol] + Ubiquinone-8 [cytosol] + 2 H+ [extracellular space]. Cytochrome oxidase bd (ubiquinol-8: 2 protons), encoded by WP_066168540.1 and WP_066168542.1 and WP_066168548.1 and WP_066168549.1.
- Ubiquinone-8 [cytosol] + D-Glucose [periplasm] + H2O [periplasm] => Ubiquinol-8 [cytosol] + D-Gluconate [periplasm] + H+ [periplasm]. Glucose dehydrogenase (ubiquinone-8 as acceptor) (periplasm), encoded by WP_084247410.1.
- L-Lactate + Ubiquinone-8 => Pyruvate + Ubiquinol-8 in the cytosol. L-Lactate dehydrogenase (ubiquinone) (EC 1.1.2.3), encoded by WP_066164001.1.
- H2O + Pyruvate + Ubiquinone-8 => Acetate + CO2 + Ubiquinol-8 in the cytosol. Pyruvate oxidase, encoded by WP_066171704.1.
- H+ + NADH + Ubiquinone-8 => NAD+ + Ubiquinol-8 in the cytosol. NADH dehydrogenase (ubiquinone-8 ), encoded by WP_066169494.1 or WP_066170286.1.
- 2-Demethylmenaquinone 8 + H+ + NADH => 2-Demethylmenaquinol 8 + NAD+ in the cytosol. NADH dehydrogenase (demethylmenaquinone-8 & 0 protons), encoded by WP_066169494.1.
- H+ + NADPH + Ubiquinone-8 => NADP+ + Ubiquinol-8 in the cytosol. NADPH Quinone Reductase (Ubiquinone-8), encoded by WP_066169238.1 or WP_066170219.1.
- NAD+ + NADPH => NADH + NADP+ in the cytosol. NAD transhydrogenase (EC 1.6.1.3), encoded by WP_066164058.1 and WP_066164061.1.
- 2 H+ [cytosol] + Nitrate [cytosol] + Ubiquinol-8 [cytosol] => H2O [cytosol] + Nitrite [cytosol] + Ubiquinone-8 [cytosol] + 2 H+ [extracellular space]. Nitrate reductase (Ubiquinol-8), encoded by WP_066172102.1 and WP_066172103.1 and WP_066172104.1 and WP_066172105.1.
- 5 H+ + 3 NADH + Nitrite => 2 H2O + 3 NAD+ + Ammonium in the cytosol. Nitrite Reductase (NADH) (EC 1.7.1.4), encoded by WP_066162211.1 and WP_066169329.1 and WP_066169331.1.
- H+ + NADPH + Ubiquinone => NADP+ + Ubiquinol in the cytosol. QRr, encoded by WP_066170672.1.
- NADH [cytosol] + NADP+ [cytosol] + 2 H+ [extracellular space] => 2 H+ [cytosol] + NAD+ [cytosol] + NADPH [cytosol]. NAD(P) transhydrogenase (EC 1.6.1.1), encoded by WP_066164058.1 and WP_066164061.1.
- NADH [cytosol] + NADP+ [cytosol] + 2 H+ [periplasm] => 2 H+ [cytosol] + NAD+ [cytosol] + NADPH [cytosol]. NAD(P) transhydrogenase (periplasm) (EC 1.6.1.1), encoded by WP_066164058.1 and WP_066164061.1.
- H+ + NADPH + Oxidized thioredoxin => NADP+ + Reduced thioredoxin in the cytosol. Thioredoxin reductase (NADPH) (EC 1.8.1.9), encoded by WP_066161571.1 or WP_066162361.1 or WP_066163202.1 or WP_066169913.1 or WP_066171855.1.
- 2 H+ [cytosol] + 2 Ferricytochrome c [cytosol] + Ubiquinol [cytosol] => 2 H+ [extracellular space] + 2 Ferrocytochrome c C42H53FeN8O6S2 [cytosol] + Ubiquinone [cytosol]. CYO1a, encoded by WP_066162727.1 and WP_066162730.1 and WP_066162733.1.
- 0.5 O2 + 2 Ferrocytochrome c C42H53FeN8O6S2 => H2O + 2 Ferricytochrome c in the cytosol. CYO1b, encoded by WP_066162720.1 and WP_066162736.1 and WP_066166344.1 and WP_066171820.1.
- L-Lactate + Menaquinone 8 => Menaquinol 8 + Pyruvate in the cytosol. L-Lactate dehydrogenase (menaquinone) (EC 1.1.2.3), encoded by WP_066164001.1.
- 2 H+ [cytosol] + Menaquinol 8 [cytosol] + Nitrate [cytosol] => H2O [cytosol] + Menaquinone 8 [cytosol] + Nitrite [cytosol] + 2 H+ [extracellular space]. Nitrate reductase (Menaquinol-8), encoded by WP_066172102.1 and WP_066172103.1 and WP_066172104.1 and WP_066172105.1.
- H+ + Menaquinone 8 + NADH => Menaquinol 8 + NAD+ in the cytosol. NADH dehydrogenase (menaquinone-8 & 0 protons), encoded by WP_066169494.1.